Glutamine biosynthesis in Thermocrinis albus DSM 14484

Genome GCF_000025605.1 (Aquificota); 5 of 6 orthologous groups present.

- GlnA, Glutamine synthetase (COG0174; EC 6.3.1.2): THAL_RS06675 (WP_012992349.1, 469 aa)
- GltB1, Glutamate synthase domain 1 (COG0067; EC 1.4.1.13): THAL_RS05025 (WP_012992025.1, 1501 aa)
- GltB2, Glutamate synthase domain 2 (COG0069; EC 1.4.1.13): THAL_RS05025 (WP_012992025.1, 1501 aa)
- GltB3, Glutamate synthase domain 3 (COG0070; EC 1.4.1.13): THAL_RS05025 (WP_012992025.1, 1501 aa)
- GltD, NADPH-dependent glutamate synthase small chain (COG0493; EC 1.4.1.13): THAL_RS05480 (WP_012992114.1, 474 aa)
Not found in this genome: GdhA (COG0334)
